Organism: Salegentibacter salegens. Proteins placed by automatic annotation (unreviewed entries).

Sub-pathway: 3-deoxy-D-manno-octulosonate from D-ribulose 5-phosphate
Step 2 of 3: 3-deoxy-8-phosphooctulonate synthase (EC 2.5.1.55). Genes: SAMN05878281_1529 (A0A1M7KNR6)
  D-arabinose 5-phosphate + phosphoenolpyruvate + H2O = 3-deoxy-alpha-D-manno-2-octulosonate-8-phosphate + phosphate [RHEA:14053]

Pathway: 3-deoxy-D-manno-octulosonate biosynthesis (carbohydrate biosynthesis) in Salegentibacter salegens.
